Isopentenyl diphosphate biosynthesis via DXP pathway in Plesiomonas shigelloides 302-73

Class: Isoprenoid biosynthesis. Proteins placed by automatic annotation (unreviewed entries).

Sub-pathway: isopentenyl diphosphate from 1-deoxy-D-xylulose 5-phosphate
Step 1 of 6: 1-deoxy-D-xylulose-5-phosphate reductoisomerase (EC 1.1.1.267). Genes: dxr (PLESHI_14668, R8AMF9)
  2-C-methyl-D-erythritol 4-phosphate + NADP(+) = 1-deoxy-D-xylulose 5-phosphate + NADPH + H(+) [RHEA:13717]
Step 2 of 6: 2-C-methyl-D-erythritol 4-phosphate cytidylyltransferase (EC 2.7.7.60). Genes: ispD (PLESHI_13806, R8AN25)
  2-C-methyl-D-erythritol 4-phosphate + CTP + H(+) = 4-CDP-2-C-methyl-D-erythritol + diphosphate [RHEA:13429]
Step 3 of 6: 4-(cytidine 5'-diphospho)-2-C-methyl-D-erythritol kinase (EC 2.7.1.148). Genes: ipk (PLESHI_02087, R8AVD2)
  4-CDP-2-C-methyl-D-erythritol + ATP = 4-CDP-2-C-methyl-D-erythritol 2-phosphate + ADP + H(+) [RHEA:18437]
Step 4 of 6: 2-C-methyl-D-erythritol 2,4-cyclodiphosphate synthase (EC 4.6.1.12). Genes: ispF (PLESHI_13801, R8AMY6)
  4-CDP-2-C-methyl-D-erythritol 2-phosphate = 2-C-methyl-D-erythritol 2,4-cyclic diphosphate + CMP [RHEA:23864]
Step 5 of 6: (E)-4-hydroxy-3-methylbut-2-enyl-diphosphate synthase (flavodoxin) (EC 1.17.7.3). Genes: ispG (PLESHI_03972, R8ATK4)
  (2E)-4-hydroxy-3-methylbut-2-enyl diphosphate + oxidized [flavodoxin] + H2O + 2 H(+) = 2-C-methyl-D-erythritol 2,4-cyclic diphosphate + reduced [flavodoxin] [RHEA:43604]
Step 6 of 6: 4-hydroxy-3-methylbut-2-enyl diphosphate reductase (EC 1.17.7.4). Genes: ispH (PLESHI_15088, R8AMM2)
  dimethylallyl diphosphate + 2 oxidized [2Fe-2S]-[ferredoxin] + H2O = (2E)-4-hydroxy-3-methylbut-2-enyl diphosphate + 2 reduced [2Fe-2S]-[ferredoxin] + 2 H(+) [RHEA:24825]
  isopentenyl diphosphate + 2 oxidized [2Fe-2S]-[ferredoxin] + H2O = (2E)-4-hydroxy-3-methylbut-2-enyl diphosphate + 2 reduced [2Fe-2S]-[ferredoxin] + 2 H(+) [RHEA:24488]
